Organism: Musa acuminata
Source: MapMan bin assignment (PLAZA 5.0)

Genes assigned to this bin (4):
Ma05_g00640 Ma09_g30860 Ma11_g01080 Ma11_g15280

MapMan bin: Cellular respiration > tricarboxylic acid cycle > aconitase
Identifier: 2.3.2
Parent bin: Cellular respiration > tricarboxylic acid cycle
